A KEGG organism pathway
Organism: Ammodytes marinus (lesser sand-eel)
Genes are placed on KEGG's reference pathway by orthology. The organism may not use every step.
Only part of this genome's gene assignments is listed here.

[Reactions]
UDP-glucose => UDP-glucuronate. UDP-glucose + H2O + 2 NAD+ <=> UDP-glucuronate + 2 NADH + 2 H+ (R00286, EC 1.1.1.22). Catalysed by UDPglucose 6-dehydrogenase: ugdh (307252438).
D-Glucuronate <=> L-Gulonate. L-Gulonate + NADP+ <=> D-Glucuronate + NADPH + H+ (R01481, EC 1.1.1.2). Catalysed by alcohol dehydrogenase (NADP+): akr1a1b (307254876), akr1a1a (307258528).
D-Glucuronolactone <=> D-Glucarate. D-Glucuronolactone + NAD+ + 2 H2O <=> D-Glucarate + NADH + H+ (R02957, EC 1.2.1.3). Catalysed by aldehyde dehydrogenase family 9 member A1: LOC307254771 (307254771), aldh9a1b (307255316).

The pathway described above: Ascorbate and aldarate metabolism - Ammodytes marinus (lesser sand-eel)
KEGG pathway ammm00053
Class: Metabolism > Carbohydrate metabolism
